Pathway: Nonribosomal peptide structures - Mameliella alba
KEGG pathway malu01054
Organism: Mameliella alba (Prokaryotes > Bacteria > Alphaproteobacteria > Mameliella)
Derived from the reference map by orthology, which does not show that the pathway is active here.
Class: Metabolism > Metabolism of terpenoids and polyketides

Genes:
KU6B_40370: aspartate racemase [K01779; EC 5.1.1.13]
